L-methionine biosynthesis via de novo pathway in Allochromatium vinosum DSM 180

Class: Amino-acid biosynthesis. Proteins placed by automatic annotation (unreviewed entries).

Sub-pathway: L-homocysteine from O-succinyl-L-homoserine
Step 1 of 1. Genes: metZ (Alvin_1027, D3RRR2)
  O-succinyl-L-homoserine + hydrogen sulfide = L-homocysteine + succinate [RHEA:27826]

Sub-pathway: L-homoserine from L-aspartate
Step 1 of 3: aspartate kinase (EC 2.7.2.4). Genes: Alvin_1101 (D3RRY6)
  L-aspartate + ATP = 4-phospho-L-aspartate + ADP [RHEA:23776]
Step 2 of 3: aspartate-semialdehyde dehydrogenase (EC 1.2.1.11). Genes: asd (Alvin_1605, D3RTM9)
  L-aspartate 4-semialdehyde + phosphate + NADP(+) = 4-phospho-L-aspartate + NADPH + H(+) [RHEA:24284]
Step 3 of 3: homoserine dehydrogenase (EC 1.1.1.3). Genes: Alvin_2123 (D3RVB3)
  L-homoserine + NAD(+) = L-aspartate 4-semialdehyde + NADH + H(+) [RHEA:15757]

Sub-pathway: L-methionine from L-homocysteine (MetE route)
Step 1 of 1: 5-methyltetrahydropteroyltriglutamate--homocysteine S-methyltransferase (EC 2.1.1.14). Genes: metE (Alvin_2262, D3RMP1)
  5-methyltetrahydropteroyltri-L-glutamate + L-homocysteine = tetrahydropteroyltri-L-glutamate + L-methionine [RHEA:21196]

Sub-pathway: L-methionine from L-homocysteine (MetH route)
Step 1 of 1: methionine synthase (EC 2.1.1.13). Genes: Alvin_1622 (D3RTP5)
  (6S)-5-methyl-5,6,7,8-tetrahydrofolate + L-homocysteine = (6S)-5,6,7,8-tetrahydrofolate + L-methionine [RHEA:11172]
